One subsystem of 1689270.3 (emmamglass/ProbioticsAndWomensHealth), a genome-scale metabolic model of Intestinimonas timonensis: 7 reactions and 2 genes.
The model file names no subsystems; reactions are grouped by the subsystem or pathway that their identifiers have in BiGG, VMH, KEGG or MetaCyc, so a group may be only a fragment of its pathway.
Gene identifiers with a prefix, such as cbf:CLI_2250, appear to be sequence matches in KEGG and can belong to other species.

1. Glycochenodeoxycholate amidohydrolase, EC 3.5.1.24
   Glycochenodeoxycholate + H2O <=> Chenodiol + Glycine  (cytosol)
   Genes: cbf:CLI_2250

2. Glycocholate amidohydrolase, EC 3.5.1.24
   Glycocholate + H2O <=> Cholate + Glycine  (cytosol)
   Genes: cbf:CLI_2250

3. Taurocholate amidohydrolase, EC 3.5.1.24
   Taurocholate + H2O <=> Taurine + Cholate  (cytosol)
   Genes: cbf:CLI_2250

4. chenodeoxycholoyltaurine amidohydrolase, EC 3.5.1.24, 3.5.1.74
   Taurochenodeoxycholate + H2O <=> Taurine + Chenodiol  (cytosol)
   Genes: cbf:CLI_2250

5. 3Alpha,7Alpha,24-Trihydroxy-5Beta-Cholestanoyl-Coa Hydro-Lyase [3Alpha,7Alpha-Dihydroxy-5Beta-Cholest-24-Enoyl-Coa-Forming], EC 4.2.1.107
   3alpha,7alpha-Dihydroxy-5beta-cholest-24-enoyl-CoA + H2O <=> 3alpha,7alpha,24-Trihydroxy-5beta-cholestanoyl-CoA  (cytosol)
   Genes: pcay:FRD00_09620

6. (24R,25R)-3alpha,7alpha,12alpha,24-tetrahydroxy-5beta-cholestanoyl-CoA hydro-lyase, EC 4.2.1.107
   (24R,25R)-3alpha,7alpha,12alpha,24-Tetrahydroxy-5beta-cholestan-26- oyl-CoA <=> 3alpha,7alpha,12alpha-Trihydroxy-5beta-cholest-24-enoyl-CoA + H2O  (cytosol)
   Genes: pcay:FRD00_09620

7. 3alpha,7alpha,12alpha,24-tetrahydroxy-5beta-cholestanoyl-CoA:NAD+ oxidoreductase, EC 1.1.1.35
   NAD + (24R,25R)-3alpha,7alpha,12alpha,24-Tetrahydroxy-5beta-cholestan-26- oyl-CoA <=> 3alpha,7alpha,12alpha-Trihydroxy-5beta-24-oxocholestanoyl-CoA + NADH + H+  (cytosol)
   Genes: pcay:FRD00_09620

Genes: cbf:CLI_2250, pcay:FRD00_09620

Subsystem: Primary bile acid biosynthesis